Tetrahydrofolate biosynthesis in Candidatus Planktophila vernalis

Class: Cofactor biosynthesis. Proteins placed by automatic annotation (unreviewed entries).

Sub-pathway: 2-amino-4-hydroxy-6-hydroxymethyl-7,8-dihydropteridine diphosphate from 7,8-dihydroneopterin triphosphate
Step 3 of 4: dihydroneopterin aldolase (EC 4.1.2.25). Genes: A7sIIA15_00510 (A0A249KRT8)
  7,8-dihydroneopterin = 6-hydroxymethyl-7,8-dihydropterin + glycolaldehyde [RHEA:10540]
Step 4 of 4: 2-amino-4-hydroxy-6-hydroxymethyldihydropteridine diphosphokinase (EC 2.7.6.3). Genes: A7sIIA15_00515 (A0A249KRH6)
  6-hydroxymethyl-7,8-dihydropterin + ATP = (7,8-dihydropterin-6-yl)methyl diphosphate + AMP + H(+) [RHEA:11412]

Sub-pathway: 7,8-dihydrofolate from 2-amino-4-hydroxy-6-hydroxymethyl-7,8-dihydropteridine diphosphate and 4-aminobenzoate
Step 1 of 2: dihydropteroate synthase (EC 2.5.1.15). Genes: A7sIIA15_00505 (A0A249KRG3)
  (7,8-dihydropterin-6-yl)methyl diphosphate + 4-aminobenzoate = 7,8-dihydropteroate + diphosphate [RHEA:19949]
